Flagellar assembly - Chlamydia trachomatis A2497
KEGG pathway cty02040
Organism: Chlamydia trachomatis A2497 (Prokaryotes > Bacteria > Chlamydiota > Chlamydia)
Projected from a reference pathway through KEGG orthologs, so not all of it need apply to this organism.
Class: Cellular Processes > Cell motility

[Genes]
- fliF (CTR_7231): flagellar M-Ring Protein [K02409]
- CTR_7221: conserved hypothetical protein [K02411]
- fliI (CTR_7211): flagellum-specific ATP synthase [K02412; EC 7.4.2.8]
- sctQ (CTR_6771): Type III secretion component, basal body [K02417]
- flhA (CTR_0591): Flagellar biosynthesis protein (export) [K02400]
- rpoD (CTR_6191): RNA polymerase sigma factor [K03086]
- rpoN (CTR_6131): RNA polymerase sigma-54 factor [K03092]
- fliA (CTR_0601): RNA polymerase sigma factor [K02405]
